Lipopolysaccharide biosynthesis in Chitinophaga costaii

Class: Bacterial outer membrane biogenesis. Proteins placed by automatic annotation (unreviewed entries).

Member: 3-deoxy-8-phosphooctulonate synthase (EC 2.5.1.55). Genes: GA0116948_101253 (A0A1C3Z657)
  D-arabinose 5-phosphate + phosphoenolpyruvate + H2O = 3-deoxy-alpha-D-manno-2-octulosonate-8-phosphate + phosphate [RHEA:14053]
